Triacylglycerol biosynthesis in Talaromyces stipitatus ATCC 10500

Class: Glycerolipid metabolism. Proteins placed by automatic annotation (unreviewed entries).

Member: diacylglycerol O-acyltransferase (EC 2.3.1.20). Genes: TSTA_089740 (B8M0V7)
  an acyl-CoA + a 1,2-diacyl-sn-glycerol = a triacyl-sn-glycerol + CoA [RHEA:10868]
